Organism: Marinihelvus fidelis. Proteins placed by automatic annotation (unreviewed entries).

Sub-pathway: L-glutamate from L-proline
Step 2 of 2: L-glutamate gamma-semialdehyde dehydrogenase (EC 1.2.1.88); proline dehydrogenase (EC 1.5.5.2). Genes: putA (F3N42_06610, A0A5N0TA03)
  L-glutamate 5-semialdehyde + NAD(+) + H2O = L-glutamate + NADH + 2 H(+) [RHEA:30235]
  L-proline + a quinone = (S)-1-pyrroline-5-carboxylate + a quinol + H(+) [RHEA:23784]

Pathway: L-proline degradation into L-glutamate (amino-acid degradation) in Marinihelvus fidelis.
